AGORA2 Erysipelatoclostridium ramosum ERR1203924: CoA synthesis
Organism: Erysipelatoclostridium ramosum ERR1203924
8 reactions and 7 genes.

1. acyl-carrier protein synthase (ACPS1), EC 2.7.8.7
   apoprotein + CoA => acyl carrier protein + H+ + adenosine 3,5-bismonophosphate(4-)  (cytosol)
   Genes: ERR1203924.contigs.RAST.CDS.1486

2. 2 dehydropantoate 2 reductase (DPRr), EC 1.1.1.169
   2-Dehydropantoate + H+ + NADPH <=> NADP+ + (R)-Pantoate  (cytosol)
   Genes: ERR1203924.contigs.RAST.CDS.1092 or ERR1203924.contigs.RAST.CDS.710

3. Pantothenate Kinase (PNTK), EC 2.7.1.33
   ATP + (R)-Pantothenate => D-4-Phosphopantothenate + ADP + H+  (cytosol)
   Genes: ERR1203924.contigs.RAST.CDS.2495

4. Phosphopantothenate-Cysteine Ligase (PPNCL3), EC 6.3.2.-, 6.3.2.5
   D-4-Phosphopantothenate + ATP + L-cysteine => N-((R)-4-Phosphopantothenoyl)-L-cysteine + AMP + H+ + Diphosphate  (cytosol)
   Genes: ERR1203924.contigs.RAST.CDS.2496

5. Phosphopantothenoylcysteine Decarboxylase (PPCDC), EC 4.1.1.36
   N-((R)-4-Phosphopantothenoyl)-L-cysteine + H+ => CO2 + Pantetheine 4-phosphate  (cytosol)
   Genes: ERR1203924.contigs.RAST.CDS.2496 and ERR1203924.contigs.RAST.CDS.2496

6. Phosphopantetheine Adenylyltransferase (Ec 2.7.7.3) (PTPAT)
   ATP + H+ + Pantetheine 4-phosphate => Dephospho-CoA + Diphosphate  (cytosol)
   Genes: ERR1203924.contigs.RAST.CDS.826

7. Dephospho Coenzyme A Kinase (DPCOAK), EC 2.7.1.24
   ATP + Dephospho-CoA => ADP + CoA + H+  (cytosol)
   Genes: ERR1203924.contigs.RAST.CDS.1742

8. (R)-4-Phosphopantothenate:L-Cysteine Ligase Ec:6.3.2.5 (r0671)
   D-4-Phosphopantothenate + CTP + L-cysteine => N-((R)-4-Phosphopantothenoyl)-L-cysteine + CMP + H+ + Diphosphate  (cytosol)
   Genes: ERR1203924.contigs.RAST.CDS.2496